# External stimuli response > drought

Organism: Lupinus albus
Source: MapMan bin assignment (PLAZA 5.0)

External stimuli response > drought > stomatal closure signalling (4):
Lalb_Chr07g0178481, Lalb_Chr08g0243681, Lalb_Chr11g0064061, Lalb_Chr13g0302541

Identifier: 26.5
Parent bin: External stimuli response
Child terms with annotated genes: External stimuli response > drought > stomatal closure signalling (4)
